Tetrahydrofolate biosynthesis in Blastococcus colisei

Class: Cofactor biosynthesis. Proteins placed by automatic annotation (unreviewed entries).

Sub-pathway: 2-amino-4-hydroxy-6-hydroxymethyl-7,8-dihydropteridine diphosphate from 7,8-dihydroneopterin triphosphate
Step 3 of 4: dihydroneopterin aldolase (EC 4.1.2.25). Genes: FHU33_4395 (A0A543P0Y8)
  7,8-dihydroneopterin = 6-hydroxymethyl-7,8-dihydropterin + glycolaldehyde [RHEA:10540]
Step 4 of 4: 2-amino-4-hydroxy-6-hydroxymethyldihydropteridine diphosphokinase (EC 2.7.6.3). Genes: FHU33_4394 (A0A543P187)
  6-hydroxymethyl-7,8-dihydropterin + ATP = (7,8-dihydropterin-6-yl)methyl diphosphate + AMP + H(+) [RHEA:11412]

Sub-pathway: 7,8-dihydrofolate from 2-amino-4-hydroxy-6-hydroxymethyl-7,8-dihydropteridine diphosphate and 4-aminobenzoate
Step 1 of 2: dihydropteroate synthase (EC 2.5.1.15). Genes: FHU33_4396 (A0A543P0W1), FHU33_2558 (A0A543PGC9)
  (7,8-dihydropterin-6-yl)methyl diphosphate + 4-aminobenzoate = 7,8-dihydropteroate + diphosphate [RHEA:19949]

Sub-pathway: 5,6,7,8-tetrahydrofolate from 7,8-dihydrofolate
Step 1 of 1: dihydrofolate reductase (EC 1.5.1.3). Genes: FHU33_1304 (A0A543PCV7)
  (6S)-5,6,7,8-tetrahydrofolate + NADP(+) = 7,8-dihydrofolate + NADPH + H(+) [RHEA:15009]

Not placed at a step:
Other members. Genes: FHU33_4795 (A0A543P2B8)
